Integrin signaling - Anopheles moucheti
KEGG pathway amou04518
Organism: Anopheles moucheti (Eukaryotes > Animals > Insects > Diptera)
Derived from the reference map by orthology, which does not show that the pathway is active here.
Only part of this genome's gene assignments is listed here.

## Interactions and regulation (reference wiring, genes placed by orthology)
  wb group (wb, LanA, LanB1, LanB2) activates mys.
  vkg/Col4a1/128297513 [COL2A] activates mys.
  wb group activates mys.
  vkg/Col4a1/128297513 [COL2A] activates mys.
  wb group activates mys.
  Tsp activates mys.
  wb group activates mys.
  Tsp activates mys.
  vkg/Col4a1/128297513 [COL2A] activates mys.
  vkg/Col4a1/128297513 [COL2A] activates mys.
  wb group activates mys.
  Tsp activates mys.
  vkg group (vkg, Col4a1, Tsp, wb, LanA, LanB1, LanB2, 128297513 [COL2A]) activates mys.
  mys activates cher/jbug, rhea, Vinc, Pax, Actn, Fit1, the complex of parvin + stck + Ilk, Fak and Src64B.
  Pax activates 128298423 [ACTB_G1] group (128298423 [ACTB_G1], 128298622 [ACTB_G1], 128298819 [ACTB_G1], 128298900 [ACTB_G1], 128299011 [ACTB_G1], 128299032 [ACTB_G1], 128299179 [ACTB_G1], 128300474 [ACTB_G1], 128304573 [ACTB_G1], 128307303 [ACTB_G1]).
  Vinc activates 128298423 [ACTB_G1] group.
  rhea activates 128298423 [ACTB_G1] group.
  cher/jbug activates 128298423 [ACTB_G1] group.
  The complex of parvin + stck + Ilk activates 128298423 [ACTB_G1] group.
  Actn activates 128298423 [ACTB_G1] group.
  Src64B activates Pi3K21B/Pi3K92E.
  Pi3K21B/Pi3K92E indirectly activates Akt.
  Akt activates Tor by phosphorylation.
  Fak activates Pi3K21B/Pi3K92E.
  Ilk inhibits sgg by phosphorylation.
  Ilk activates Akt by phosphorylation.
  sgg inhibits arm by phosphorylation.
  arm indirectly activates 128310464 [CCND2].
  RhoL group (RhoL, Mtl, Rac1, 128303162 [RAC1]) indirectly activates 128298423 [ACTB_G1] group.
  Cdc42 indirectly activates 128298423 [ACTB_G1] group.

## Genes
  Pi3K92E (128306871): phosphatidylinositol 4,5-bisphosphate 3-kinase catalytic subunit beta isoform [K00922; EC 2.7.1.153]
  arm (128306427): catenin beta 1 [K02105]
  Pi3K21B (128300726): phosphoinositide-3-kinase regulatory subunit alpha/beta/delta [K02649]
  sgg (128297457): protein kinase shaggy [K03083; EC 2.7.11.26]
  Egfr (128305654): epidermal growth factor receptor isoform X1 [K04361; EC 2.7.10.1]
  RhoL (128297824): ras-like GTP-binding protein RhoL [K04392]
  Mtl (128298588): ras-related C3 botulinum toxin substrate 1 [K04392]
  128303162: ras-like GTP-binding protein RhoL [K04392]
  Rac1 (128305300): ras-related protein Rac1 [K04392]
  Cdc42 (128299902): cdc42 homolog [K04393]
  cher (128299112): filamin-A isoform X1 [K04437]
  jbug (128300940): filamin-B isoform X1 [K04437]
  Akt (128310836): RAC serine/threonine-protein kinase [K04456; EC 2.7.11.1]
  Tsp (128310834): cartilage oligomeric matrix protein [K04659]
  Pvr (128301354): vascular endothelial growth factor receptor 1 [K05096; EC 2.7.10.1]
  LanB2 (128302397): laminin, gamma 1 [K05635]
  LanB1 (128304485): laminin, beta 1 [K05636]
  wb (128305416): laminin, alpha 1/2 [K05637]
  128298423: actin-1 [K05692]
  128298622: actin, muscle-type A2-like [K05692]
  128298819: actin, muscle-type A2-like [K05692]
  128298900: actin-87E [K05692]
  128299011: actin-1-like [K05692]
  128299032: actin-3, muscle-specific-like [K05692]
  128299179: actin, indirect flight muscle-like [K05692]
  128300474: uncharacterized protein LOC128300474 [K05692]
  128304573: actin, muscle [K05692]
  128307303: actin-5C [K05692]
  Actn (128303045): alpha-actinin, sarcomeric isoform X1 [K05699]
  Vinc (128300909): vinculin isoform X1 [K05700]
  Src64B (128300619): tyrosine-protein kinase Src64B [K05704; EC 2.7.10.2]
  mys (128306539): integrin beta-PS [K05719]
  Fak (128299157): uncharacterized protein LOC128299157 [K05725; EC 2.7.10.2]
  Pax (128304474): paxillin [K05760]
  vkg (128301085): collagen alpha-1(III) chain [K06237]
  Col4a1 (128305695): collagen alpha-1(IV) chain [K06237]
  LanA (128305909): laminin, alpha 3/5 [K06240]
  rhea (128305110): talin-2 isoform X1 [K06271]
  Ilk (128301700): integrin-linked protein kinase [K06272; EC 2.7.11.1]
  parvin (128297786): beta-parvin [K06275]
  Tor (128303609): serine/threonine-protein kinase Tor [K07203; EC 2.7.11.1]
  128310464: G1/S-specific cyclin-D2 [K10151]
  Fit1 (128297368): kindlin 2 [K17083]
  128297513: collagen type II alpha [K19719]
  stck (128308795): LIM and senescent cell antigen-like-containing domain protein 1/2 [K23354]
